Iron-sulfur cluster biosynthesis in Capronia coronata CBS 617.96

Class: Cofactor biosynthesis. Proteins placed by automatic annotation (unreviewed entries).

Other members. Genes: A1O1_03146 (W9ZJP1)
